One subsystem of EMBL GEMs Sedimenticola thiotaurini SIP G1, a genome-scale metabolic model of Sedimenticola thiotaurini SIP G1: 110 reactions and 34 genes.
The model file names no subsystems; reactions are grouped by the subsystem or pathway that their identifiers have in BiGG, VMH, KEGG or MetaCyc, so a group may be only a fragment of its pathway.

1. 3-oxoacyl-[acyl-carrier-protein] reductase (n-C4:0), EC 1.1.1.100
   Acetoacetyl-ACP + H+ + NADPH <=> (3R)-3-Hydroxyacyl-[acyl-carrier protein] + NADP+  (cytosol)
   Genes: WP_046858559.1 or WP_046859106.1

2. 3-hydroxyacyl-[acyl-carrier-protein] dehydratase (n-C4:0), EC 4.2.1.58
   (3R)-3-Hydroxyacyl-[acyl-carrier protein] => But-2-enoyl-[acyl-carrier protein] + H2O  (cytosol)
   Genes: WP_046859239.1 or WP_082116986.1

3. Enoyl-[acyl-carrier-protein] reductase (NADH) (n-C4:0), EC 2.3.1.-
   But-2-enoyl-[acyl-carrier protein] + H+ + NADH => Butyryl-ACP (n-C4:0ACP) + NAD+  (cytosol)
   Genes: WP_046859162.1

4. 3-oxoacyl-[acyl-carrier-protein] synthase (n-C6:0), EC 2.3.1.86
   Butyryl-ACP (n-C4:0ACP) + H+ + Malonyl-[acyl-carrier protein] => 3-Oxohexanoyl-[acyl-carrier protein] + Acyl carrier protein + CO2  (cytosol)
   Genes: WP_046858267.1 or WP_046858561.1

5. 3-oxoacyl-[acyl-carrier-protein] reductase (n-C6:0), EC 2.3.1.86
   3-Oxohexanoyl-[acyl-carrier protein] + H+ + NADPH <=> (R)-3-Hydroxyhexanoyl-[acyl-carrier protein] + NADP+  (cytosol)
   Genes: WP_046858559.1 or WP_046859106.1

6. 3-hydroxyacyl-[acyl-carrier-protein] dehydratase (n-C6:0), EC 4.2.1.59
   (R)-3-Hydroxyhexanoyl-[acyl-carrier protein] => H2O + Trans-Hex-2-enoyl-[acyl-carrier protein]  (cytosol)
   Genes: WP_046859239.1 or WP_082116986.1

7. Enoyl-[acyl-carrier-protein] reductase (NADH) (n-C6:0), EC 2.3.1.-
   H+ + NADH + Trans-Hex-2-enoyl-[acyl-carrier protein] => Hexanoyl-ACP (n-C6:0ACP) + NAD+  (cytosol)
   Genes: WP_046859162.1

8. 3-oxoacyl-[acyl-carrier-protein] synthase (n-C8:0), EC 2.3.1.86
   H+ + Hexanoyl-ACP (n-C6:0ACP) + Malonyl-[acyl-carrier protein] => 3-Oxooctanoyl-[acyl-carrier protein] + Acyl carrier protein + CO2  (cytosol)
   Genes: WP_046858267.1 or WP_046858561.1

9. 3-oxoacyl-[acyl-carrier-protein] reductase (n-C8:0), EC 2.3.1.86
   3-Oxooctanoyl-[acyl-carrier protein] + H+ + NADPH <=> (R)-3-Hydroxyoctanoyl-[acyl-carrier protein] + NADP+  (cytosol)
   Genes: WP_046858559.1 or WP_046859106.1

10. 3-hydroxyacyl-[acyl-carrier-protein] dehydratase (n-C8:0), EC 4.2.1.59
   (R)-3-Hydroxyoctanoyl-[acyl-carrier protein] => H2O + Trans-Oct-2-enoyl-[acyl-carrier protein]  (cytosol)
   Genes: WP_046859239.1 or WP_082116986.1

11. Enoyl-[acyl-carrier-protein] reductase (NADH) (n-C8:0), EC 2.3.1.-
   H+ + NADH + Trans-Oct-2-enoyl-[acyl-carrier protein] => NAD+ + Octanoyl-ACP (n-C8:0ACP)  (cytosol)
   Genes: WP_046859162.1

12. 3-oxoacyl-[acyl-carrier-protein] synthase (n-C10:0), EC 2.3.1.86
   H+ + Malonyl-[acyl-carrier protein] + Octanoyl-ACP (n-C8:0ACP) => 3-Oxodecanoyl-[acyl-carrier protein] + Acyl carrier protein + CO2  (cytosol)
   Genes: WP_046858267.1 or WP_046858561.1

13. 3-oxoacyl-[acyl-carrier-protein] reductase (n-C10:0), EC 2.3.1.86
   3-Oxodecanoyl-[acyl-carrier protein] + H+ + NADPH <=> (R)-3-Hydroxydecanoyl-[acyl-carrier protein] + NADP+  (cytosol)
   Genes: WP_046858559.1 or WP_046859106.1

14. 3-hydroxyacyl-[acyl-carrier-protein] dehydratase (n-C10:0), EC 4.2.1.59
   (R)-3-Hydroxydecanoyl-[acyl-carrier protein] => H2O + Trans-Dec-2-enoyl-[acyl-carrier protein]  (cytosol)
   Genes: WP_046859239.1 or WP_082116986.1

15. Enoyl-[acyl-carrier-protein] reductase (NADH) (n-C10:0), EC 2.3.1.-
   H+ + NADH + Trans-Dec-2-enoyl-[acyl-carrier protein] => Decanoyl-ACP (n-C10:0ACP) + NAD+  (cytosol)
   Genes: WP_046859162.1

16. 3-oxoacyl-[acyl-carrier-protein] synthase (n-C12:0), EC 2.3.1.86
   Decanoyl-ACP (n-C10:0ACP) + H+ + Malonyl-[acyl-carrier protein] => 3-Oxododecanoyl-[acyl-carrier protein] + Acyl carrier protein + CO2  (cytosol)
   Genes: WP_046858267.1 or WP_046858561.1

17. 3-oxoacyl-[acyl-carrier-protein] reductase (n-C12:0), EC 2.3.1.86
   3-Oxododecanoyl-[acyl-carrier protein] + H+ + NADPH <=> (R)-3-Hydroxydodecanoyl-[acyl-carrier protein] + NADP+  (cytosol)
   Genes: WP_046858559.1 or WP_046859106.1

18. 3-hydroxyacyl-[acyl-carrier-protein] dehydratase (n-C12:0), EC 4.2.1.59
   (R)-3-Hydroxydodecanoyl-[acyl-carrier protein] => H2O + Trans-Dodec-2-enoyl-[acyl-carrier protein]  (cytosol)
   Genes: WP_046859239.1 or WP_082116986.1

19. Enoyl-[acyl-carrier-protein] reductase (NADH) (n-C12:0), EC 2.3.1.-
   H+ + NADH + Trans-Dodec-2-enoyl-[acyl-carrier protein] => Dodecanoyl-ACP (n-C12:0ACP) + NAD+  (cytosol)
   Genes: WP_046859162.1

20. 3-oxoacyl-[acyl-carrier-protein] synthase (n-C14:0), EC 2.3.1.86
   Dodecanoyl-ACP (n-C12:0ACP) + H+ + Malonyl-[acyl-carrier protein] => 3-Oxotetradecanoyl-[acyl-carrier protein] + Acyl carrier protein + CO2  (cytosol)
   Genes: WP_046858267.1 or WP_046858561.1

21. 3-oxoacyl-[acyl-carrier-protein] reductase (n-C14:0), EC 2.3.1.86
   3-Oxotetradecanoyl-[acyl-carrier protein] + H+ + NADPH <=> (R)-3-Hydroxytetradecanoyl-[acyl-carrier protein] + NADP+  (cytosol)
   Genes: WP_046858559.1 or WP_046859106.1

22. 3-hydroxyacyl-[acyl-carrier-protein] dehydratase (n-C14:0), EC 4.2.1.59
   (R)-3-Hydroxytetradecanoyl-[acyl-carrier protein] => H2O + Trans-Tetradec-2-enoyl-[acyl-carrier protein]  (cytosol)
   Genes: WP_046859239.1 or WP_082116986.1

23. Enoyl-[acyl-carrier-protein] reductase (NADH) (n-C14:0), EC 2.3.1.-
   H+ + NADH + Trans-Tetradec-2-enoyl-[acyl-carrier protein] => Myristoyl-ACP (n-C14:0ACP) + NAD+  (cytosol)
   Genes: WP_046859162.1

24. 3-oxoacyl-[acyl-carrier-protein] synthase (n-C16:0), EC 2.3.1.86
   H+ + Malonyl-[acyl-carrier protein] + Myristoyl-ACP (n-C14:0ACP) => 3-Oxohexadecanoyl-[acyl-carrier protein] + Acyl carrier protein + CO2  (cytosol)
   Genes: WP_046858267.1 or WP_046858561.1

25. 3-oxoacyl-[acyl-carrier-protein] reductase (n-C16:0), EC 2.3.1.86
   3-Oxohexadecanoyl-[acyl-carrier protein] + H+ + NADPH <=> R-3-hydroxypalmitoyl-[acyl-carrier protein] + NADP+  (cytosol)
   Genes: WP_046858559.1 or WP_046859106.1

26. 3-hydroxyacyl-[acyl-carrier-protein] dehydratase (n-C16:0), EC 4.2.1.59
   R-3-hydroxypalmitoyl-[acyl-carrier protein] => H2O + Trans-Hexadec-2-enoyl-[acyl-carrier protein]  (cytosol)
   Genes: WP_046859239.1 or WP_082116986.1

27. Enoyl-[acyl-carrier-protein] reductase (NADH) (n-C16:0), EC 1.3.1.9
   H+ + NADH + Trans-Hexadec-2-enoyl-[acyl-carrier protein] => NAD+ + Palmitoyl-ACP (n-C16:0ACP)  (cytosol)
   Genes: WP_046859162.1

28. 3-oxoacyl-[acyl-carrier-protein] synthase (n-C18:0), EC 2.3.1.41
   H+ + Malonyl-[acyl-carrier protein] + Palmitoyl-ACP (n-C16:0ACP) => 3-Oxooctadecanoyl-[acyl-carrier protein] + Acyl carrier protein + CO2  (cytosol)
   Genes: WP_046858267.1 or WP_046858561.1

29. 3-oxoacyl-[acyl-carrier-protein] reductase (n-C18:0), EC 1.1.1.100
   3-Oxooctadecanoyl-[acyl-carrier protein] + H+ + NADPH <=> (R)-3-Hydroxyoctadecanoyl-[acyl-carrier protein] + NADP+  (cytosol)
   Genes: WP_046858559.1 or WP_046859106.1

30. 3-hydroxyacyl-[acyl-carrier-protein] dehydratase (n-C18:0), EC 4.2.1.61
   (R)-3-Hydroxyoctadecanoyl-[acyl-carrier protein] => H2O + Trans-octadec-2-enoyl-[acyl-carrier protein]  (cytosol)
   Genes: WP_046859239.1 or WP_082116986.1

31. Enoyl-[acyl-carrier-protein] reductase (NADH) (n-C18:0), EC 1.3.1.9
   H+ + NADH + Trans-octadec-2-enoyl-[acyl-carrier protein] => NAD+ + Octadecanoyl-ACP (n-C18:0ACP)  (cytosol)
   Genes: WP_046859162.1

32. Enoyl-[acyl-carrier-protein] reductase (NADPH) (n-C18:0), EC 1.3.1.10
   H+ + NADPH + Trans-octadec-2-enoyl-[acyl-carrier protein] => NADP+ + Octadecanoyl-ACP (n-C18:0ACP)  (cytosol)
   Genes: WP_046859162.1

33. Acyl-[acyl-carrier-protein] synthetase (n-C14:0), EC 6.2.1.20
   Acyl carrier protein + ATP + Tetradecanoate (n-C14:0) => AMP + Myristoyl-ACP (n-C14:0ACP) + Diphosphate  (cytosol)
   Genes: WP_046859444.1

34. Fatty-acyl-ACP hydrolase, EC 3.1.2.14
   H2O + Myristoyl-ACP (n-C14:0ACP) => Acyl carrier protein + H+ + Tetradecanoate (n-C14:0)  (cytosol)
   Genes: WP_052761175.1

35. Acyl-[acyl-carrier-protein] synthetase  (n-C14:1), EC 6.2.1.20
   Acyl carrier protein + ATP + Tetradecenoate (n-C14:1) => AMP + Diphosphate + Cis-tetradec-7-enoyl-[acyl-carrier protein] (n-C14:1)  (cytosol)
   Genes: WP_046859444.1

36. 3-oxoacyl-[acyl-carrier-protein] synthase (n-C16:1), EC 2.3.1.41
   H+ + Malonyl-[acyl-carrier protein] + Cis-tetradec-7-enoyl-[acyl-carrier protein] (n-C14:1) => 3-oxo-cis-palm-9-eoyl-[acyl-carrier protein] + Acyl carrier protein + CO2  (cytosol)
   Genes: WP_046858267.1 or WP_046858561.1

37. 3-oxoacyl-[acyl-carrier-protein] reductase (n-C16:1), EC 1.1.1.100
   3-oxo-cis-palm-9-eoyl-[acyl-carrier protein] + H+ + NADPH => (R)-3-hydroxy-cis-palm-9-eoyl-[acyl-carrier protein] + NADP+  (cytosol)
   Genes: WP_046858559.1 or WP_046859106.1

38. 3-hydroxyacyl-[acyl-carrier-protein] dehydratase (n-C16:1), EC 4.2.1.61
   (R)-3-hydroxy-cis-palm-9-eoyl-[acyl-carrier protein] => H2O + Trans-3-cis-9-palmitoleoyl-[acyl-carrier protein]  (cytosol)
   Genes: WP_046859239.1 or WP_082116986.1

39. Enoyl-[acyl-carrier-protein] reductase (NADH) (n-C16:1), EC 1.3.1.9
   H+ + NADH + Trans-3-cis-9-palmitoleoyl-[acyl-carrier protein] => Cis-hexadec-9-enoyl-[acyl-carrier protein] (n-C16:1) + NAD+  (cytosol)
   Genes: WP_046859162.1

40. 3-oxoacyl-[acyl-carrier-protein] synthase (n-C18:1), EC 2.3.1.179
   H+ + Cis-hexadec-9-enoyl-[acyl-carrier protein] (n-C16:1) + Malonyl-[acyl-carrier protein] => 3-oxo-cis-vacc-11-enoyl-[acyl-carrier protein] + Acyl carrier protein + CO2  (cytosol)
   Genes: WP_046858267.1 or WP_046858561.1

41. 3-oxoacyl-[acyl-carrier-protein] reductase (n-C18:1), EC 1.1.1.100
   3-oxo-cis-vacc-11-enoyl-[acyl-carrier protein] + H+ + NADPH => (R)-3-hydroxy-cis-vacc-11-enoyl-[acyl-carrier protein] + NADP+  (cytosol)
   Genes: WP_046858559.1 or WP_046859106.1

42. 3-hydroxyacyl-[acyl-carrier-protein] dehydratase (n-C18:1), EC 4.2.1.61
   (R)-3-hydroxy-cis-vacc-11-enoyl-[acyl-carrier protein] => H2O + Trans-3-cis-11-vacceoyl-[acyl-carrier protein]  (cytosol)
   Genes: WP_046859239.1 or WP_082116986.1

43. Enoyl-[acyl-carrier-protein] reductase (NADH) (n-C18:1), EC 1.3.1.9
   H+ + NADH + Trans-3-cis-11-vacceoyl-[acyl-carrier protein] => NAD+ + Cis-octadec-11-enoyl-[acyl-carrier protein] (n-C18:1)  (cytosol)
   Genes: WP_046859162.1

44. Enoyl-[acyl-carrier-protein] reductase (NADPH) (n-C18:1), EC 1.3.1.10
   H+ + NADPH + Trans-3-cis-11-vacceoyl-[acyl-carrier protein] => NADP+ + Cis-octadec-11-enoyl-[acyl-carrier protein] (n-C18:1)  (cytosol)
   Genes: WP_046859162.1

45. Acyl-[acyl-carrier-protein] synthetase  (n-C16:0), EC 6.2.1.20
   Acyl carrier protein + ATP + Hexadecanoate (n-C16:0) => AMP + Palmitoyl-ACP (n-C16:0ACP) + Diphosphate  (cytosol)
   Genes: WP_046859444.1

46. Fatty-acyl-ACP hydrolase, EC 3.1.2.14
   H2O + Palmitoyl-ACP (n-C16:0ACP) => Acyl carrier protein + H+ + Hexadecanoate (n-C16:0)  (cytosol)
   Genes: WP_052761175.1

47. Acyl-[acyl-carrier-protein] synthetase  (n-C16:1)
   Acyl carrier protein + ATP + Hexadecenoate (n-C16:1) => AMP + Cis-hexadec-9-enoyl-[acyl-carrier protein] (n-C16:1) + Diphosphate  (cytosol)
   Genes: WP_046859444.1

48. Fatty-acyl-ACP hydrolase, EC 3.1.2.14
   H2O + Cis-hexadec-9-enoyl-[acyl-carrier protein] (n-C16:1) => Acyl carrier protein + H+ + Hexadecenoate (n-C16:1)  (cytosol)
   Genes: WP_052761175.1

49. Acyl-[acyl-carrier-protein] synthetase  (n-C18:1)
   Acyl carrier protein + ATP + Octadecenoate (n-C18:1) => AMP + Cis-octadec-11-enoyl-[acyl-carrier protein] (n-C18:1) + Diphosphate  (cytosol)
   Genes: WP_046859444.1

50. Acyl-[acyl-carrier-protein] synthetase  (n-C18:0), EC 6.2.1.20
   Acyl carrier protein + ATP + Octadecanoate (n-C18:0) => AMP + Octadecanoyl-ACP (n-C18:0ACP) + Diphosphate  (cytosol)
   Genes: WP_046859444.1

51. Acyl-[acyl-carrier-protein] synthetase  (n-C12:0), EC 6.2.1.
   Acyl carrier protein + ATP + Dodecanoate (n-C12:0) => AMP + Dodecanoyl-ACP (n-C12:0ACP) + Diphosphate  (cytosol)
   Genes: WP_046859444.1

52. Fatty-acyl-ACP hydrolase, EC 3.1.2.21
   Dodecanoyl-ACP (n-C12:0ACP) + H2O => Acyl carrier protein + Dodecanoate (n-C12:0) + H+  (cytosol)
   Genes: WP_052761175.1

53. Acyl-[acyl-carrier-protein] synthetase  (n-C10:0), EC 6.2.1.20
   Acyl carrier protein + ATP + Decanoate (n-C10:0) => AMP + Decanoyl-ACP (n-C10:0ACP) + Diphosphate  (cytosol)
   Genes: WP_046859444.1

54. Fatty-acyl-ACP hydrolase, EC 3.1.2.21
   Decanoyl-ACP (n-C10:0ACP) + H2O => Acyl carrier protein + Decanoate (n-C10:0) + H+  (cytosol)
   Genes: WP_052761175.1

55. Acyl-[acyl-carrier-protein] synthetase  (n-C8:0), EC 6.2.1.
   Acyl carrier protein + ATP + Octanoate (n-C8:0) => AMP + Octanoyl-ACP (n-C8:0ACP) + Diphosphate  (cytosol)
   Genes: WP_046859444.1

56. Fatty-acyl-ACP hydrolase, EC 3.1.2.21
   H2O + Octanoyl-ACP (n-C8:0ACP) => Acyl carrier protein + H+ + Octanoate (n-C8:0)  (cytosol)
   Genes: WP_052761175.1

57. Enoyl-[acyl-carrier-protein] reductase (NADPH) (n-C16:1), EC 1.3.1.10
   H+ + NADPH + Trans-3-cis-9-palmitoleoyl-[acyl-carrier protein] => Cis-hexadec-9-enoyl-[acyl-carrier protein] (n-C16:1) + NADP+  (cytosol)
   Genes: WP_046859162.1

58. Fatty-acyl-ACP hydrolase, EC 3.1.2.14
   H2O + Cis-tetradec-7-enoyl-[acyl-carrier protein] (n-C14:1) => Acyl carrier protein + H+ + Tetradecenoate (n-C14:1)  (cytosol)
   Genes: WP_052761175.1

59. Enoyl-[acyl-carrier-protein] reductase (NADPH) (n-C16:0), EC 1.3.1.10
   H+ + NADPH + Trans-Hexadec-2-enoyl-[acyl-carrier protein] => NADP+ + Palmitoyl-ACP (n-C16:0ACP)  (cytosol)
   Genes: WP_046859162.1

60. Enoyl-[acyl-carrier-protein] reductase (NADPH) (n-C14:0), EC 2.3.1.86
   H+ + NADPH + Trans-Tetradec-2-enoyl-[acyl-carrier protein] => Myristoyl-ACP (n-C14:0ACP) + NADP+  (cytosol)
   Genes: WP_046859162.1

61. Enoyl-[acyl-carrier-protein] reductase (NADPH) (n-C12:0), EC 2.3.1.86
   H+ + NADPH + Trans-Dodec-2-enoyl-[acyl-carrier protein] => Dodecanoyl-ACP (n-C12:0ACP) + NADP+  (cytosol)
   Genes: WP_046859162.1

62. Enoyl-[acyl-carrier-protein] reductase (NADPH) (n-C10:0), EC 2.3.1.86
   H+ + NADPH + Trans-Dec-2-enoyl-[acyl-carrier protein] => Decanoyl-ACP (n-C10:0ACP) + NADP+  (cytosol)
   Genes: WP_046859162.1

63. Trans-2-decenoyl-ACP isomerase
   Trans-Dec-2-enoyl-[acyl-carrier protein] <=> Cis-dec-3-enoyl-[acyl-carrier protein] (n-C10:1)  (cytosol)
   Genes: WP_046859239.1 or WP_082116986.1

64. 3-oxoacyl-[acyl-carrier-protein] synthase (n-C12:1), EC 2.3.1.41
   Cis-dec-3-enoyl-[acyl-carrier protein] (n-C10:1) + H+ + Malonyl-[acyl-carrier protein] => 3-oxo-cis-dodec-5-enoyl-[acyl-carrier protein] + Acyl carrier protein + CO2  (cytosol)
   Genes: WP_046858267.1 or WP_046858561.1

65. 3-oxoacyl-[acyl-carrier-protein] reductase (n-C12:1), EC 1.1.1.100
   3-oxo-cis-dodec-5-enoyl-[acyl-carrier protein] + H+ + NADPH => (R)-3-hydroxy-cis-dodec-5-enoyl-[acyl-carrier protein] + NADP+  (cytosol)
   Genes: WP_046858559.1 or WP_046859106.1

66. 3-hydroxyacyl-[acyl-carrier-protein] dehydratase (n-C12:1), EC 4.2.1.61
   (R)-3-hydroxy-cis-dodec-5-enoyl-[acyl-carrier protein] => H2O + Trans-3-cis-5-dodecenoyl-[acyl-carrier protein]  (cytosol)
   Genes: WP_046859239.1 or WP_082116986.1

67. Enoyl-[acyl-carrier-protein] reductase (NADH) (n-C12:1), EC 1.3.1.9
   H+ + NADH + Trans-3-cis-5-dodecenoyl-[acyl-carrier protein] => Cis-dodec-5-enoyl-[acyl-carrier protein] (n-C12:1) + NAD+  (cytosol)
   Genes: WP_046859162.1

68. 3-oxoacyl-[acyl-carrier-protein] synthase (n-C14:1), EC 2.3.1.41
   Cis-dodec-5-enoyl-[acyl-carrier protein] (n-C12:1) + H+ + Malonyl-[acyl-carrier protein] => 3-oxo-cis-myristol-7-eoyl-[acyl-carrier protein] + Acyl carrier protein + CO2  (cytosol)
   Genes: WP_046858267.1 or WP_046858561.1

69. 3-oxoacyl-[acyl-carrier-protein] reductase (n-C14:1), EC 1.1.1.100
   3-oxo-cis-myristol-7-eoyl-[acyl-carrier protein] + H+ + NADPH => (R)-3-hydroxy-cis-myristol-7-eoyl-[acyl-carrier protein] + NADP+  (cytosol)
   Genes: WP_046858559.1 or WP_046859106.1

70. 3-hydroxyacyl-[acyl-carrier-protein] dehydratase (n-C14:1), EC 4.2.1.61
   (R)-3-hydroxy-cis-myristol-7-eoyl-[acyl-carrier protein] => H2O + Trans-3-cis-7-myristoleoyl-[acyl-carrier protein]  (cytosol)
   Genes: WP_046859239.1 or WP_082116986.1

71. Enoyl-[acyl-carrier-protein] reductase (NADH) (n-C14:1), EC 1.3.1.9
   H+ + NADH + Trans-3-cis-7-myristoleoyl-[acyl-carrier protein] => NAD+ + Cis-tetradec-7-enoyl-[acyl-carrier protein] (n-C14:1)  (cytosol)
   Genes: WP_046859162.1

72. Enoyl-[acyl-carrier-protein] reductase (NADPH) (n-C14:1), EC 1.3.1.10
   H+ + NADPH + Trans-3-cis-7-myristoleoyl-[acyl-carrier protein] => NADP+ + Cis-tetradec-7-enoyl-[acyl-carrier protein] (n-C14:1)  (cytosol)
   Genes: WP_046859162.1

73. Enoyl-[acyl-carrier-protein] reductase (NADPH) (n-C12:1), EC 1.3.1.10
   H+ + NADPH + Trans-3-cis-5-dodecenoyl-[acyl-carrier protein] => Cis-dodec-5-enoyl-[acyl-carrier protein] (n-C12:1) + NADP+  (cytosol)
   Genes: WP_046859162.1

74. Enoyl-[acyl-carrier-protein] reductase (NADPH) (n-C8:0), EC 2.3.1.86
   H+ + NADPH + Trans-Oct-2-enoyl-[acyl-carrier protein] => NADP+ + Octanoyl-ACP (n-C8:0ACP)  (cytosol)
   Genes: WP_046859162.1

75. Enoyl-[acyl-carrier-protein] reductase (NADPH) (n-C6:0), EC 2.3.1.86
   H+ + NADPH + Trans-Hex-2-enoyl-[acyl-carrier protein] => Hexanoyl-ACP (n-C6:0ACP) + NADP+  (cytosol)
   Genes: WP_046859162.1

76. Enoyl-[acyl-carrier-protein] reductase (NADPH) (n-C4:0), EC 2.3.1.86
   But-2-enoyl-[acyl-carrier protein] + H+ + NADPH => Butyryl-ACP (n-C4:0ACP) + NADP+  (cytosol)
   Genes: WP_046859162.1

77. D-alanine-D-alanine ligase (reversible), EC 6.3.2.4
   2 D-Alanine + ATP <=> ADP + D-Alanyl-D-alanine + H+ + Phosphate  (cytosol)
   Genes: WP_046859468.1 or WP_046860400.1

78. UDP-N-acetylmuramoyl-L-alanyl-D-glutamyl-meso-2,6-diaminopimeloyl-D-alanyl-D-alanine synthetase, EC 6.3.2.10
   D-Alanyl-D-alanine + ATP + UDP-N-acetylmuramoyl-L-alanyl-D-gamma-glutamyl-meso-2,6-diaminopimelate => ADP + H+ + Phosphate + UDP-N-acetylmuramoyl-L-alanyl-D-glutamyl-meso-2,6-diaminopimeloyl-D-alanyl-D-alanine  (cytosol)
   Genes: WP_046859474.1

79. Phospho-N-acetylmuramoyl-pentapeptide-transferase (meso-2,6-diaminopimelate), EC 2.7.8.13
   Undecaprenyl phosphate + UDP-N-acetylmuramoyl-L-alanyl-D-glutamyl-meso-2,6-diaminopimeloyl-D-alanyl-D-alanine => Undecaprenyl-diphospho-N-acetylmuramoyl-L-alanyl-D-glutamyl-meso-2,6-diaminopimeloyl-D-alanyl-D-alanine + UMP  (cytosol)
   Genes: WP_046861172.1

80. UDP-N-acetylglucosamine-N-acetylmuramyl-(pentapeptide)pyrophosphoryl-undecaprenol N-acetylglucosamine transferase, EC 2.4.1.227
   UDP-N-acetyl-D-glucosamine + Undecaprenyl-diphospho-N-acetylmuramoyl-L-alanyl-D-glutamyl-meso-2,6-diaminopimeloyl-D-alanyl-D-alanine => H+ + Undecaprenyl-diphospho-N-acetylmuramoyl-(N-acetylglucosamine)-L-ala-D-glu-meso-2,6-diaminopimeloyl-D-ala-D-ala + UDP  (cytosol)
   Genes: WP_046859471.1

81. Ethanolamine ammonia-lyase, EC 4.3.1.7
   Ethanolamine => Acetaldehyde + Ammonium  (cytosol)
   Genes: WP_046858442.1 and WP_046858443.1

82. Fatty-acid-CoA ligase (decanoate transport via vectoral Co-A coupling)
   ATP [cytosol] + CoA [cytosol] + Decanoate (n-C10:0) [periplasm] + H+ [periplasm] => AMP [cytosol] + Decanoyl-CoA (n-C10:0CoA) [cytosol] + H+ [cytosol] + Diphosphate [cytosol]
   Genes: WP_046860095.1 or WP_052760960.1 or WP_082117229.1

83. Fatty-acid-CoA ligase (dodecanoate transport via vectoral Co-A coupling)
   ATP [cytosol] + CoA [cytosol] + Dodecanoate (n-C12:0) [periplasm] + H+ [periplasm] => AMP [cytosol] + Dodecanoyl-CoA (n-C12:0CoA) [cytosol] + H+ [cytosol] + Diphosphate [cytosol]
   Genes: WP_046860095.1 or WP_052760960.1 or WP_082117229.1

84. Fatty-acid-CoA ligase (tetradecanoate transport via vectoral Co-A coupling)
   ATP [cytosol] + CoA [cytosol] + H+ [periplasm] + Tetradecanoate (n-C14:0) [periplasm] => AMP [cytosol] + H+ [cytosol] + Diphosphate [cytosol] + Tetradecanoyl-CoA (n-C14:0CoA) [cytosol]
   Genes: WP_046860095.1 or WP_052760960.1 or WP_082117229.1

85. Fatty-acid-CoA thioesterase (tetradecanoate), EC 3.1.2.2
   H2O + Tetradecanoyl-CoA (n-C14:0CoA) => CoA + H+ + Tetradecanoate (n-C14:0)  (cytosol)
   Genes: WP_046858568.1

86. Fatty-acid-CoA ligase (tetradecenoate transport via vectoral Co-A coupling)
   ATP [cytosol] + CoA [cytosol] + H+ [periplasm] + Tetradecenoate (n-C14:1) [periplasm] => AMP [cytosol] + H+ [cytosol] + Diphosphate [cytosol] + Tetradecenoyl-CoA (n-C14:1CoA) [cytosol]
   Genes: WP_046860095.1 or WP_082117229.1

87. Fatty-acid-CoA ligase (hexadecanoate transport via vectoral Co-A coupling)
   ATP [cytosol] + CoA [cytosol] + H+ [periplasm] + Hexadecanoate (n-C16:0) [periplasm] => AMP [cytosol] + H+ [cytosol] + Palmitoyl-CoA (n-C16:0CoA) [cytosol] + Diphosphate [cytosol]
   Genes: WP_046860095.1 or WP_052760960.1 or WP_082117229.1

88. Fatty-acid-CoA thioesterase (hexadecanoate), EC 3.1.2.22
   H2O + Palmitoyl-CoA (n-C16:0CoA) => CoA + H+ + Hexadecanoate (n-C16:0)  (cytosol)
   Genes: WP_046858568.1

89. Fatty-acid-CoA ligase (hexadecenoate transport via vectoral Co-A coupling)
   ATP [cytosol] + CoA [cytosol] + H+ [periplasm] + Hexadecenoate (n-C16:1) [periplasm] => AMP [cytosol] + H+ [cytosol] + Hexadecenoyl-CoA (n-C16:1CoA) [cytosol] + Diphosphate [cytosol]
   Genes: WP_046860095.1 or WP_082117229.1

90. Fatty-acid-CoA thioesterase (hexadecenoate)
   H2O + Hexadecenoyl-CoA (n-C16:1CoA) => CoA + H+ + Hexadecenoate (n-C16:1)  (cytosol)
   Genes: WP_046858568.1

91. Fatty-acid-CoA ligase (octadecanoate transport via vectoral Co-A coupling)
   ATP [cytosol] + CoA [cytosol] + H+ [periplasm] + Octadecanoate (n-C18:0) [periplasm] => AMP [cytosol] + H+ [cytosol] + Diphosphate [cytosol] + Stearoyl-CoA (n-C18:0CoA) [cytosol]
   Genes: WP_046860095.1 or WP_082117229.1

92. Fatty-acid-CoA ligase (octadecenoate transport via vectoral Co-A coupling)
   ATP [cytosol] + CoA [cytosol] + H+ [periplasm] + Octadecenoate (n-C18:1) [periplasm] => AMP [cytosol] + H+ [cytosol] + Octadecenoyl-CoA (n-C18:1CoA) [cytosol] + Diphosphate [cytosol]
   Genes: WP_046860095.1 or WP_082117229.1

93. Fatty-acid-CoA ligase (hexanoate transport via vectoral Co-A coupling)
   ATP [cytosol] + CoA [cytosol] + H+ [periplasm] + Hexanoate (n-C6:0) [periplasm] => AMP [cytosol] + H+ [cytosol] + Hexanoyl-CoA (n-C6:0CoA) [cytosol] + Diphosphate [cytosol]
   Genes: WP_046860095.1 or WP_052760960.1 or WP_082117229.1

94. Fatty-acid-CoA ligase (octanoate transport via vectoral Co-A coupling)
   ATP [cytosol] + CoA [cytosol] + H+ [periplasm] + Octanoate (n-C8:0) [periplasm] => AMP [cytosol] + H+ [cytosol] + Octanoyl-CoA (n-C8:0CoA) [cytosol] + Diphosphate [cytosol]
   Genes: WP_046860095.1 or WP_052760960.1 or WP_082117229.1

95. Glucosamine-1-phosphate N-acetyltransferase, EC 2.3.1.157
   Acetyl-CoA + D-Glucosamine 1-phosphate => N-Acetyl-D-glucosamine 1-phosphate + CoA + H+  (cytosol)
   Genes: WP_046860071.1 or WP_046861248.1

96. UDP-N-acetylglucosamine diphosphorylase, EC 2.7.7.23
   N-Acetyl-D-glucosamine 1-phosphate + H+ + UTP => Diphosphate + UDP-N-acetyl-D-glucosamine  (cytosol)
   Genes: WP_046860071.1 or WP_046861248.1

97. UDP-N-acetylglucosamine 1-carboxyvinyltransferase, EC 2.5.1.7
   Phosphoenolpyruvate + UDP-N-acetyl-D-glucosamine => Phosphate + UDP-N-acetyl-3-O-(1-carboxyvinyl)-D-glucosamine  (cytosol)
   Genes: WP_046859833.1

98. UDP-N-acetylenolpyruvoylglucosamine reductase, EC 1.3.1.98
   H+ + NADPH + UDP-N-acetyl-3-O-(1-carboxyvinyl)-D-glucosamine => NADP+ + UDP-N-acetylmuramate  (cytosol)
   Genes: WP_046859469.1

99. UDP-N-acetylmuramoyl-L-alanine synthetase, EC 6.3.2.8
   L-Alanine + ATP + UDP-N-acetylmuramate => ADP + H+ + Phosphate + UDP-N-acetylmuramoyl-L-alanine  (cytosol)
   Genes: WP_046859470.1

100. UDP-N-acetylmuramoyl-L-alanyl-D-glutamate synthetase, EC 6.3.2.9
   ATP + D-Glutamate + UDP-N-acetylmuramoyl-L-alanine => ADP + H+ + Phosphate + UDP-N-acetylmuramoyl-L-alanyl-D-glutamate  (cytosol)
   Genes: WP_046859473.1

101. UDP-N-acetylmuramoyl-L-alanyl-D-glutamyl-meso-2,6-diaminopimelate synthetase, EC 6.3.2.13
   Meso-2,6-Diaminoheptanedioate + ATP + UDP-N-acetylmuramoyl-L-alanyl-D-glutamate => ADP + H+ + Phosphate + UDP-N-acetylmuramoyl-L-alanyl-D-gamma-glutamyl-meso-2,6-diaminopimelate  (cytosol)
   Genes: WP_046859475.1

102. UTP-glucose-1-phosphate uridylyltransferase (irreversible), EC 2.7.7.9
   D-Glucose 1-phosphate + H+ + UTP => Diphosphate + UDPglucose  (cytosol)
   Genes: WP_046861248.1

103. Glutamine-fructose-6-phosphate transaminase, EC 2.6.1.16
   D-Fructose 6-phosphate + L-Glutamine => D-Glucosamine 6-phosphate + L-Glutamate  (cytosol)
   Genes: WP_046860072.1

104. Phosphoglucosamine mutase, EC 5.4.2.10
   D-Glucosamine 1-phosphate <=> D-Glucosamine 6-phosphate  (cytosol)
   Genes: WP_046859283.1

105. Myo-inositol 1-phosphatase, EC 3.1.3.25
   H2O + 1D-myo-Inositol 1-phosphate => Myo-Inositol + Phosphate  (cytosol)
   Genes: WP_046859347.1 or WP_046860457.1

106. DTDP-4-dehydrorhamnose reductase, EC 1.1.1.133
   DTDP-4-dehydro-6-deoxy-L-mannose + H+ + NADPH => DTDP-L-rhamnose + NADP+  (cytosol)
   Genes: WP_046859770.1

107. Undecaprenyl-diphosphatase
   H2O + Undecaprenyl diphosphate => H+ + Phosphate + Undecaprenyl phosphate  (cytosol)
   Genes: WP_046858235.1

108. Undecaprenyl-diphosphatase (periplasm)
   H2O + Undecaprenyl diphosphate => H+ + Phosphate + Undecaprenyl phosphate  (extracellular space)
   Genes: WP_046858235.1

109. GDP-mannose phyrophosphatase, EC 3.6.1.21
   GDP-D-mannose + H2O => GMP + 2 H+ + D-Mannose 1-phosphate  (cytosol)

110. Mannose-1-phosphate guanylyltransferase (GDP), EC 2.7.7.22
   GDP + H+ + D-Mannose 1-phosphate => GDP-D-mannose + Phosphate  (cytosol)
   Genes: WP_046860934.1

Subsystem: Cell Envelope Biosynthesis